MapMan bin: Enzyme classification > EC_6 ligases > EC_6.1 ligase forming carbon-oxygen bond
Species: Saccharum spontaneum
Database: MapMan bin assignment (PLAZA 5.0)
Identifier: 50.6.1
Parent bin: Enzyme classification > EC_6 ligases

Genes assigned to this bin (15):
Sspon.01G0019720-1A, Sspon.01G0044400-1B, Sspon.01G0044400-2C, Sspon.01G0060960-1D, Sspon.02G0042260-2C, Sspon.04G0011690-1P, Sspon.04G0031160-1C, Sspon.04G0031750-1C, Sspon.06G0010530-1P, Sspon.06G0023950-1B, Sspon.06G0023950-1T, Sspon.06G0032600-1C, Sspon.06G0032600-2D, Sspon.07G0037810-1D, Sspon.07G0037860-1D
